DTTP biosynthesis in Amycolatopsis arida

Class: Pyrimidine metabolism. Proteins placed by automatic annotation (unreviewed entries).

Member: thymidylate synthase (FAD) (EC 2.1.1.148). Genes: thyX (SAMN05421810_104345, A0A1I5VF71)
  dUMP + (6R)-5,10-methylene-5,6,7,8-tetrahydrofolate + NADPH + H(+) = dTMP + (6S)-5,6,7,8-tetrahydrofolate + NADP(+) [RHEA:29043]
